Aliivibrio_sp__A13_bc59__testmultiplegenomes_RAST_fbamodel_SEED_model (TheMEMOLab/SalmonMicrobialGenomeAtlas_SMGA): Thiamine metabolism
Organism: Aliivibrio sp.
10 reactions and 10 genes.
The model file names no subsystems; reactions are grouped by the subsystem or pathway that their identifiers have in BiGG, VMH, KEGG or MetaCyc, so a group may be only a fragment of its pathway.

1. Thiamin hydrolase (rxn01537_c0), EC 3.5.99.2
   H2O + Thiamin => H+ + Toxopyrimidine + 4-Methyl-5--2-hydroxyethyl-thiazole  (cytosol_0)
   Genes: Aliivibrio_sp._A13_bc59__testmultiplegenomes.RAST.CDS.3645 or Aliivibrio_sp._A13_bc59__testmultiplegenomes.RAST.CDS.3646

2. ATP:4-amino-5-hydroxymethyl-2-methylpyrimidine 5-phosphotransferase (rxn02484_c0), EC 2.7.1.49
   ATP + Toxopyrimidine => ADP + H+ + 4-Amino-5-phosphomethyl-2-methylpyrimidine  (cytosol_0)
   Genes: Aliivibrio_sp._A13_bc59__testmultiplegenomes.RAST.CDS.3641

3. ATP:4-amino-2-methyl-5-phosphomethylpyrimidine phosphotransferase (rxn03108_c0), EC 2.7.4.7
   ATP + H+ + 4-Amino-5-phosphomethyl-2-methylpyrimidine => ADP + 4-Amino-2-methyl-5-diphosphomethylpyrimidine  (cytosol_0)
   Genes: Aliivibrio_sp._A13_bc59__testmultiplegenomes.RAST.CDS.3641

4. 2 methyl 4 amino 5 hydroxymethylpyrimidine diphosphate 4 methyl 5 2 phosphoethyl thiazole 2 methyl 4 aminopyridine 5 methenyltransferase (rxn02305_c0), EC 2.5.1.3
   4-Methyl-5--2-phosphoethyl-thiazole + 4-Amino-2-methyl-5-diphosphomethylpyrimidine => PPi + Thiamine phosphate  (cytosol_0)
   Genes: Aliivibrio_sp._A13_bc59__testmultiplegenomes.RAST.CDS.3648 or Aliivibrio_sp._A13_bc59__testmultiplegenomes.RAST.CDS.2354

5. ATP:thiamin-phosphate phosphotransferase (rxn00438_c0), EC 2.7.4.16
   ATP + H+ + Thiamine phosphate => ADP + TPP  (cytosol_0)
   Genes: Aliivibrio_sp._A13_bc59__testmultiplegenomes.RAST.CDS.278

6. thiamine phosphate diphosphorylase (rxn23042_c0), EC 2.5.1.3
   2 H+ + 4-Amino-2-methyl-5-diphosphomethylpyrimidine + 2-(2-Carboxy-4-methylthiazol-5-yl)ethyl phosphate => CO2 + PPi + Thiamine phosphate  (cytosol_0)
   Genes: Aliivibrio_sp._A13_bc59__testmultiplegenomes.RAST.CDS.2354 or Aliivibrio_sp._A13_bc59__testmultiplegenomes.RAST.CDS.3648

7. thiC gene name (rxn20643_c0), EC 4.1.99.17
   S-Adenosyl-L-methionine + AIR <=> Formate + L-Methionine + H+ + CO + 4-Amino-5-phosphomethyl-2-methylpyrimidine + 5'-Deoxyadenosine  (cytosol_0)
   Genes: Aliivibrio_sp._A13_bc59__testmultiplegenomes.RAST.CDS.2353

8. ATP:4-methyl-5-(2-hydroxyethyl)-thiazole 2-phosphotransferase (rxn03075_c0), EC 2.7.1.50
   ATP + 4-Methyl-5--2-hydroxyethyl-thiazole => ADP + H+ + 4-Methyl-5--2-phosphoethyl-thiazole  (cytosol_0)
   Genes: Aliivibrio_sp._A13_bc59__testmultiplegenomes.RAST.CDS.3647

9. 1-Deoxy-D-xylulose-5-phosphate pyruvate-lyase (carboxylating) (rxn03909_c0), EC 2.2.1.7
   Pyruvate + H+ + Glyceraldehyde3-phosphate => CO2 + 1-deoxy-D-xylulose5-phosphate  (cytosol_0)
   Genes: Aliivibrio_sp._A13_bc59__testmultiplegenomes.RAST.CDS.284

10. ATP:thiamine phosphotransferase (rxn01538_c0), EC 2.7.1.89
   ATP + Thiamin => ADP + H+ + Thiamine phosphate  (cytosol_0)
   Genes: Aliivibrio_sp._A13_bc59__testmultiplegenomes.RAST.CDS.733